TRNA-queuosine biosynthesis in Vibrio sagamiensis NBRC 104589

Class: tRNA modification. Proteins placed by automatic annotation (unreviewed entries).

Member: preQ1 synthase (EC 1.7.1.13). Genes: queF (VSA01S_17750, A0A511QED8), queF (VSA01S_17140, A0A511QGN1)
  7-aminomethyl-7-carbaguanine + 2 NADP(+) = 7-cyano-7-carbaguanine + 2 NADPH + 3 H(+) [RHEA:13409]
Member: tRNA-guanosine(34) preQ1 transglycosylase (EC 2.4.2.29). Genes: tgt (VSA01S_26240, A0A511QJ79)
  7-aminomethyl-7-carbaguanine + guanosine(34) in tRNA = 7-aminomethyl-7-carbaguanosine(34) in tRNA + guanine [RHEA:24104]
Member: S-adenosylmethionine:tRNA ribosyltransferase-isomerase (EC 2.4.99.17). Genes: queA (VSA01S_26230, A0A511QGW4)
  7-aminomethyl-7-carbaguanosine(34) in tRNA + S-adenosyl-L-methionine = epoxyqueuosine(34) in tRNA + adenine + L-methionine + 2 H(+) [RHEA:32155]
Member: epoxyqueuosine reductase (EC 1.17.99.6). Genes: queG (VSA01S_29260, A0A511QHN0)
  epoxyqueuosine(34) in tRNA + AH2 = queuosine(34) in tRNA + A + H2O [RHEA:32159]
